Lipid metabolism > galactolipid and sulfolipid biosynthesis > phosphatidate phosphatase
Malus domestica, MapMan bin assignment (PLAZA 5.0)

Identifier: 5.3.1
Parent bin: Lipid metabolism > galactolipid and sulfolipid biosynthesis

Genes assigned to this bin (5):
MD04G1116800 MD08G1102500 MD12G1132500 MD15G1030100 MD15G1084000
